One subsystem of AGORA2 Bifidobacterium bifidum 156B, a genome-scale metabolic model of Bifidobacterium bifidum 156B, version 2.01: 6 reactions and 5 genes.

1. anthranilate synthase, EC 4.1.3.27
   chorismate + L-glutamine => anthranilate + L-glutamate + proton + Pyruvate  (cytosol)
   Genes: Bifidobacterium_bifidum_156B__.RAST.CDS.573 and Bifidobacterium_bifidum_156B__.RAST.CDS.1666
   MetaNetX MNXR32743

2. anthranilate phosphoribosyltransferase, EC 2.4.2.18
   anthranilate + 5-Phospho-alpha-D-ribose 1-diphosphate => Diphosphate + N-(5-Phospho-D-ribosyl)anthranilate  (cytosol)
   Genes: Bifidobacterium_bifidum_156B__.RAST.CDS.1488
   MetaNetX MNXR68365

3. anthranilate synthase 2, EC 4.1.3.27
   chorismate + Ammonium => anthranilate + Water + proton + Pyruvate  (cytosol)
   Genes: Bifidobacterium_bifidum_156B__.RAST.CDS.573 and Bifidobacterium_bifidum_156B__.RAST.CDS.1666
   MetaNetX MNXR81688

4. tryptophan synthase (indoleglycerol phosphate), EC 4.2.1.20
   C-(3-Indolyl)-glycerol 3-phosphate + L-serine => Glyceraldehyde 3-phosphate + Water + L-tryptophan  (cytosol)
   Genes: Bifidobacterium_bifidum_156B__.RAST.CDS.1605 and Bifidobacterium_bifidum_156B__.RAST.CDS.1606
   MetaNetX MNXR7565

5. (1S,2R)-1-C-(indol-3-yl)glycerol 3-phosphate, EC 4.2.1.20
   C-(3-Indolyl)-glycerol 3-phosphate <=> Glyceraldehyde 3-phosphate + Indole  (cytosol)
   Genes: Bifidobacterium_bifidum_156B__.RAST.CDS.1606 and Bifidobacterium_bifidum_156B__.RAST.CDS.1605
   MetaNetX MNXR9546

6. tryptophan synthase (indole), EC 4.2.1.122, 4.2.1.20
   Indole + L-serine => Water + L-tryptophan  (cytosol)
   Genes: Bifidobacterium_bifidum_156B__.RAST.CDS.1606 and Bifidobacterium_bifidum_156B__.RAST.CDS.1605

Genes: Bifidobacterium_bifidum_156B__.RAST.CDS.1488, Bifidobacterium_bifidum_156B__.RAST.CDS.573, Bifidobacterium_bifidum_156B__.RAST.CDS.1666, Bifidobacterium_bifidum_156B__.RAST.CDS.1605, Bifidobacterium_bifidum_156B__.RAST.CDS.1606

Subsystem: Tryptophan metabolism